Phospholipid metabolism in Streptomyces morookaense

Class: Lipid metabolism. Proteins placed by automatic annotation (unreviewed entries).

Member: CDP-diacylglycerol--glycerol-3-phosphate 1-phosphatidyltransferase (EC 2.7.8.5). Genes: pgsA (HG542_19625, A0A7Y7B6C5)
  a CDP-1,2-diacyl-sn-glycerol + sn-glycerol 3-phosphate = a 1,2-diacyl-sn-glycero-3-phospho-(1'-sn-glycero-3'-phosphate) + CMP + H(+) [RHEA:12593]
Other members. Genes: HG542_28780 (A0A7Y7E9Z3)
